# RNA processing > mRNA silencing > transacting siRNA pathway > ssRNA polymerase (RDR6)

Organism: Punica granatum
Source: MapMan bin assignment (PLAZA 5.0)

Genes assigned to this bin (1):
- PGR044G1864

Identifier: 16.9.1.1
Parent bin: RNA processing > mRNA silencing > transacting siRNA pathway
